A KEGG organism pathway
Organism: Corynebacterium canis (Prokaryotes > Bacteria > Actinomycetota > Corynebacterium)
Projected from a reference pathway through KEGG orthologs, so not all of it need apply to this organism.

[Reaction sequence 1]
(1) Acetyl-CoA <=> Acetyl phosphate. Acetyl-CoA + Orthophosphate <=> CoA + Acetyl phosphate (R00230, EC 2.3.1.8). Catalysed by phosphate acetyltransferase: pta (CCANI_12590).
(2) Acetyl phosphate <=> Acetate. ATP + Acetate <=> ADP + Acetyl phosphate (R00315, EC 2.7.2.1). Catalysed by acetate kinase: ackA (CCANI_12585).

[Further reactions]
* Sulfoacetyl-CoA => Sulfoacetaldehyde. Sulfoacetaldehyde + CoA + NADP+ <=> Sulfoacetyl-CoA + NADPH + H+ (R09557, EC 1.2.1.81). Catalysed by sulfoacetaldehyde dehydrogenase: sauS (CCANI_02880).
* L-Alanine <=> Pyruvate. L-Alanine + NAD+ + H2O <=> Pyruvate + Ammonia + NADH + H+ (R00396, EC 1.4.1.1). Catalysed by alanine dehydrogenase: ald (CCANI_07420).

The pathway described above: Taurine and hypotaurine metabolism - Corynebacterium canis
KEGG pathway ccaw00430
Class: Metabolism > Metabolism of other amino acids

[Modules complete in this genome]
* Phosphate acetyltransferase-acetate kinase pathway, acetyl-CoA => acetate (M00579)
